Lipid metabolism > glycerolipid biosynthesis > phosphatidate > plastidial phosphatidate biosynthesis
Olea europaea, MapMan bin assignment (PLAZA 5.0)

Identifier: 5.2.1.1
Parent bin: Lipid metabolism > glycerolipid biosynthesis > phosphatidate
Child terms with annotated genes: Lipid metabolism > glycerolipid biosynthesis > phosphatidate > plastidial phosphatidate biosynthesis > dihydroxyacetone phosphate reductase (SFD1) (1); Lipid metabolism > glycerolipid biosynthesis > phosphatidate > plastidial phosphatidate biosynthesis > glycerol-3-phosphate acyltransferase (ATS1) (1); Lipid metabolism > glycerolipid biosynthesis > phosphatidate > plastidial phosphatidate biosynthesis > lysophosphatidate acyltransferase (ATS2) (1)

Lipid metabolism > glycerolipid biosynthesis > phosphatidate > plastidial phosphatidate biosynthesis > dihydroxyacetone phosphate reductase (SFD1) (1):
Oeu054415.1

Lipid metabolism > glycerolipid biosynthesis > phosphatidate > plastidial phosphatidate biosynthesis > glycerol-3-phosphate acyltransferase (ATS1) (1):
- Oeu027094.2

Lipid metabolism > glycerolipid biosynthesis > phosphatidate > plastidial phosphatidate biosynthesis > lysophosphatidate acyltransferase (ATS2) (1):
- Oeu054273.3
